Pathway: Propanoate metabolism - Mesorhizobium opportunistum
KEGG pathway mop00640
Organism: Mesorhizobium opportunistum (Prokaryotes > Bacteria > Alphaproteobacteria > Mesorhizobium)
The steps and any description are KEGG's general ones. This genome's genes are matched to them by orthology.
Class: Metabolism > Carbohydrate metabolism

Propanoyl-CoA metabolism, propanoyl-CoA => succinyl-CoA (module M00741, complete in this genome):
1) Propanoyl-CoA => (S)-Methylmalonyl-CoA. ATP + Propanoyl-CoA + HCO3- <=> ADP + Orthophosphate + (S)-Methylmalonyl-CoA (R01859, EC 6.4.1.3). Catalysed by propionyl-CoA carboxylase alpha subunit: Mesop_4084; propionyl-CoA carboxylase beta subunit: Mesop_4579.
2) (S)-Methylmalonyl-CoA <=> (R)-Methylmalonyl-CoA. (R)-Methylmalonyl-CoA <=> (S)-Methylmalonyl-CoA (R02765, EC 5.1.99.1). Catalysed by methylmalonyl-CoA/ethylmalonyl-CoA epimerase: Mesop_3699.
3) (R)-Methylmalonyl-CoA <=> Succinyl-CoA (R00833, EC 5.4.99.2). Catalysed by methylmalonyl-CoA mutase: Mesop_5422, Mesop_5423.

Further reactions:
* Propenoyl-CoA <=> 3-Hydroxypropionyl-CoA. 3-Hydroxypropionyl-CoA <=> Propenoyl-CoA + H2O (R03045, EC 4.2.1.17). Catalysed by enoyl-CoA hydratase: Mesop_6684; 3-hydroxyacyl-CoA dehydrogenase / enoyl-CoA hydratase / 3-hydroxybutyryl-CoA epimerase: Mesop_6649.
* 3-Oxopropanoate => Acetyl-CoA. 3-Oxopropanoate + CoA + NAD+ <=> Acetyl-CoA + CO2 + NADH + H+ (R00705, EC 1.2.1.18, 1.2.1.27). Catalysed by malonate-semialdehyde dehydrogenase (acetylating) / methylmalonate-semialdehyde dehydrogenase: Mesop_1257.
* 3-Oxopropanoate => Acetyl-CoA. 3-Oxopropanoate + CoA + NADP+ <=> Acetyl-CoA + CO2 + NADPH + H+ (R00706, EC 1.2.1.18). Catalysed by malonate-semialdehyde dehydrogenase (acetylating) / methylmalonate-semialdehyde dehydrogenase: Mesop_1257.
* Propanoyl-CoA <=> Propionyladenylate. Propionyladenylate + CoA <=> AMP + Propanoyl-CoA (R00926, EC 6.2.1.1, 6.2.1.17). Catalysed by acetyl-CoA synthetase: Mesop_1191, Mesop_3215; propionyl-CoA synthetase: Mesop_0226.
* Propionyladenylate <=> Propanoate. ATP + Propanoate <=> Diphosphate + Propionyladenylate (R01354, EC 6.2.1.1, 6.2.1.17). Catalysed by acetyl-CoA synthetase: Mesop_1191, Mesop_3215; propionyl-CoA synthetase: Mesop_0226.
* Thiamin diphosphate + 2-Oxobutanoate => 2-(alpha-Hydroxypropyl)thiamine diphosphate. 2-Oxobutanoate + Thiamin diphosphate <=> 2-(alpha-Hydroxypropyl)thiamine diphosphate + CO2 (R10996, EC 1.2.4.4). Catalysed by 2-oxoisovalerate dehydrogenase E1 component subunit alpha: Mesop_0911; 2-oxoisovalerate dehydrogenase E1 component subunit beta: Mesop_0912; 2-oxoisovalerate dehydrogenase E1 component: Mesop_0506.
* 2-(alpha-Hydroxypropyl)thiamine diphosphate + Enzyme N6-(lipoyl)lysine <=> Enzyme N6-(S-propyldihydrolipoyl)lysine + Thiamin diphosphate (R10997, EC 1.2.4.4). Catalysed by 2-oxoisovalerate dehydrogenase E1 component subunit alpha: Mesop_0911; 2-oxoisovalerate dehydrogenase E1 component subunit beta: Mesop_0912; 2-oxoisovalerate dehydrogenase E1 component: Mesop_0506.
* Enzyme N6-(S-propyldihydrolipoyl)lysine => Enzyme N6-(dihydrolipoyl)lysine + Propanoyl-CoA. Propanoyl-CoA + Enzyme N6-(dihydrolipoyl)lysine <=> CoA + Enzyme N6-(S-propyldihydrolipoyl)lysine (R10998, EC 2.3.1.168). Catalysed by 2-oxoisovalerate dehydrogenase E2 component (dihydrolipoyl transacylase): Mesop_0913.
* Enzyme N6-(dihydrolipoyl)lysine => Enzyme N6-(lipoyl)lysine. Enzyme N6-(dihydrolipoyl)lysine + NAD+ <=> Enzyme N6-(lipoyl)lysine + NADH + H+ (R07618, EC 1.8.1.4). Catalysed by dihydrolipoyl dehydrogenase: Mesop_0914, Mesop_1035, Mesop_4541.
* Propanoate <=> Propanoyl-CoA. Acetyl-CoA + Propanoate <=> Acetate + Propanoyl-CoA (R00928, EC 2.8.3.1). Catalysed by propionate CoA-transferase: Mesop_1902.
* Propanoate <=> Propanoyl phosphate. ATP + Propanoate <=> ADP + Propanoyl phosphate (R01353, EC 2.7.2.1). Catalysed by acetate kinase: Mesop_2999.
* Propenoyl-CoA => Propanoyl-CoA. Propanoyl-CoA + NADP+ <=> Propenoyl-CoA + NADPH + H+ (R00919, EC 1.3.1.-). Catalysed by acrylyl-CoA reductase (NADPH): Mesop_1787.
* 3-Oxopropanoate <=> beta-Alanine. L-Alanine + 3-Oxopropanoate <=> Pyruvate + beta-Alanine (R00907, EC 2.6.1.18). Catalysed by beta-alanine--pyruvate transaminase: Mesop_3479.
* beta-Alanine <=> 3-Oxopropanoate. beta-Alanine + 2-Oxoglutarate <=> 3-Oxopropanoate + L-Glutamate (R00908, EC 2.6.1.19). Catalysed by 4-aminobutyrate aminotransferase: Mesop_0044, Mesop_2670.
* Acetyl-CoA => Malonyl-CoA. ATP + Acetyl-CoA + HCO3- <=> ADP + Orthophosphate + Malonyl-CoA (R00742, EC 6.4.1.2). Catalysed by acetyl-CoA carboxylase, biotin carboxylase subunit: Mesop_2809, Mesop_4689; acetyl-CoA carboxylase carboxyl transferase subunit alpha: Mesop_1552; acetyl-CoA carboxylase carboxyl transferase subunit beta: Mesop_0410; acetyl-CoA carboxylase biotin carboxyl carrier protein: Mesop_2808, Mesop_2810, Mesop_4688.
* (S)-Methylmalonate semialdehyde => Propanoyl-CoA. (S)-Methylmalonate semialdehyde + CoA + NAD+ <=> Propanoyl-CoA + CO2 + NADH + H+ (R00935, EC 1.2.1.27). Catalysed by malonate-semialdehyde dehydrogenase (acetylating) / methylmalonate-semialdehyde dehydrogenase: Mesop_1257.
* Succinate <=> Succinyl-CoA. ATP + Succinate + CoA <=> ADP + Orthophosphate + Succinyl-CoA (R00405, EC 6.2.1.5). Catalysed by succinyl-CoA synthetase alpha subunit: Mesop_1029; succinyl-CoA synthetase beta subunit: Mesop_1026.
* (S)-Lactate <=> Lactoyl-CoA. Lactoyl-CoA + Propanoate <=> (S)-Lactate + Propanoyl-CoA (R01449, EC 2.8.3.1). Catalysed by propionate CoA-transferase: Mesop_1902.

Modules complete in this genome:
* Propanoyl-CoA metabolism, propanoyl-CoA => succinyl-CoA (M00741)
